Path2Models BMID000000142002: Phenylalanine metabolism
Organism: Staphylococcus carnosus (strain TM300)
7 reactions and 5 genes.
The model assigns no subsystems; reactions are grouped by the KEGG pathway of their KEGG reaction, so a group may be only a fragment of its pathway. Arrows are two-way because the pipeline did not curate directions.

1. L-Phenylalanine:2-oxoglutarate aminotransferase, EC 2.6.1.1, 2.6.1.24, 2.6.1.42, 2.6.1.5, 2.6.1.57, 2.6.1.58, 2.6.1.60, 2.6.1.7, 2.6.1.9
   2-oxoglutarate + L-phenylalanine ⇌ keto-phenylpyruvate + L-glutamate  (intracellular)
   Genes: Sca_0371 or Sca_0634

2. D-Phenylalanine:2-oxoglutarate aminotransferase, EC 2.6.1.21
   2-oxoglutarate + D-phenylalanine zwitterion ⇌ keto-phenylpyruvate + D-glutamate  (intracellular)
   Genes: Sca_1357

3. L-phenylalanine:NAD+ oxidoreductase (deaminating), EC 1.4.1.20, 1.4.1.9
   H2O + NAD(+) + L-phenylalanine ⇌ H(+) + NADH(2-) + NH4(+) + keto-phenylpyruvate  (intracellular)
   Genes: Sca_0371 or Sca_0634

4. (S)-3-hydroxyacyl-CoA:NAD+ oxidoreductase, EC 1.1.1.157, 1.1.1.35
   H(+) + NADH(2-) + 3-oxoadipyl-CoA(5-) ⇌ 3-hydroxyadipyl-CoA + NAD(+)  (intracellular)
   Genes: Sca_0090

5. L-Phenylalanine:oxygen oxidoreductase (deaminating), EC 1.4.3.2
   H2O + dioxygen + L-phenylalanine ⇌ NH4(+) + keto-phenylpyruvate + hydrogen peroxide  (intracellular)
   Genes: Sca_0371 or Sca_0634

6. L-phenylalanine:pyruvate aminotransferase, EC 2.6.1.58
   pyruvate + L-phenylalanine ⇌ keto-phenylpyruvate + L-alanine zwitterion  (intracellular)
   Genes: Sca_0371 or Sca_0634

7. Succinyl-CoA:acetyl-CoA C-acyltransferase, EC 2.3.1.-, 2.3.1.16, 2.3.1.174
   CoA + 3-oxoadipyl-CoA(5-) ⇌ acetyl-CoA(4-) + succinyl-CoA(5-)  (intracellular)
   Genes: Sca_2410

Genes: Sca_0371, Sca_0634, Sca_1357, Sca_0090, Sca_2410